# Inositol phosphate metabolism - Comamonas thiooxydans
KEGG pathway ctt00562
Organism: Comamonas thiooxydans (Prokaryotes > Bacteria > Betaproteobacteria > Comamonas)
Projected from a reference pathway through KEGG orthologs, so not all of it need apply to this organism.
Class: Metabolism > Carbohydrate metabolism

Reactions:
  1D-myo-Inositol 3-phosphate => myo-Inositol. 1D-myo-Inositol 3-phosphate + H2O <=> myo-Inositol + Orthophosphate (R01187, EC 3.1.3.25). Catalysed by myo-inositol-1(or 4)-monophosphatase: CtCNB1_3487.
  1-Phosphatidyl-D-myo-inositol => Inositol 1-phosphate. 1-Phosphatidyl-D-myo-inositol + H2O <=> Inositol 1-phosphate + 1,2-Diacyl-sn-glycerol (R03332, EC 3.1.4.3). Catalysed by phospholipase C: CtCNB1_4380.
  Inositol 1-phosphate => myo-Inositol. Inositol 1-phosphate + H2O <=> myo-Inositol + Orthophosphate (R01185, EC 3.1.3.25). Catalysed by myo-inositol-1(or 4)-monophosphatase: CtCNB1_3487.
  myo-Inositol 4-phosphate => myo-Inositol. myo-Inositol 4-phosphate + H2O <=> myo-Inositol + Orthophosphate (R01186, EC 3.1.3.25). Catalysed by myo-inositol-1(or 4)-monophosphatase: CtCNB1_3487.

Other genes on the map:
  CtCNB1_0514: secreted acid phosphatase [K21302; EC 3.1.3.64]
